RNA biosynthesis > DNA-binding transcriptional regulation > basic DNA-binding domain > basic helix-loop-helix (bHLH) domain > bHLH class-Ia transcription factor
Solanum tuberosum, MapMan bin assignment (Mercator4 v7, UniTato)

Identifier: 14.5.1.2.1
Parent bin: RNA biosynthesis > DNA-binding transcriptional regulation > basic DNA-binding domain > basic helix-loop-helix (bHLH) domain

Genes assigned to this bin (9):
Soltu.DM.01G024030, Soltu.DM.01G038290, Soltu.DM.03G022880, Soltu.DM.04G030360, Soltu.DM.05G023840, Soltu.DM.08G022630, Soltu.DM.09G028830, Soltu.DM.11G003320, Soltu.DM.12G006740
